# RNA processing > organelle machinery > RNA modification > C-to-U RNA editing > PPR-type RNA editing factor activities > RNA editing factor (DYW2)

Organism: Utricularia gibba
Source: MapMan bin assignment (PLAZA 5.0)

Genes assigned to this bin (1):
- unitig_21.g20747

Identifier: 16.11.3.3.4.18
Parent bin: RNA processing > organelle machinery > RNA modification > C-to-U RNA editing > PPR-type RNA editing factor activities
